# Cellular respiration > oxidative phosphorylation > NADH dehydrogenase complex > non-core modules > alpha subcomplex > component NDUFA5/B13

Organism: Arabidopsis thaliana
Source: MapMan bin assignment (MapMan store resource 532)

Genes assigned to this bin (2):
- AT4G28005 (NADH dehydrogenase ubiquinone 1 alpha subcomplex subunit)
- AT5G52840 (NADH-ubiquinone oxidoreductase-like protein)

Identifier: 2.4.1.4.1.4
Parent bin: Cellular respiration > oxidative phosphorylation > NADH dehydrogenase complex > non-core modules > alpha subcomplex
